One carbon pool by folate - Pontivivens nitratireducens
KEGG pathway mon00670
Organism: Pontivivens nitratireducens (Prokaryotes > Bacteria > Alphaproteobacteria > Pontivivens)
The steps and any description are KEGG's general ones. This genome's genes are matched to them by orthology.
Class: Metabolism > Metabolism of cofactors and vitamins

[C1-unit interconversion, prokaryotes (module M00140, complete in this genome)]
(1) Tetrahydrofolate <=> 5,10-Methylenetetrahydrofolate. 5,10-Methylenetetrahydrofolate + Glycine + H2O <=> Tetrahydrofolate + L-Serine (R00945, EC 2.1.2.1). Catalysed by glycine hydroxymethyltransferase: G8E03_05640.
(2) 5,10-Methylenetetrahydrofolate <=> 5,10-Methenyltetrahydrofolate. 5,10-Methylenetetrahydrofolate + NADP+ <=> 5,10-Methenyltetrahydrofolate + NADPH (R01220, EC 1.5.1.5). Catalysed by methylenetetrahydrofolate dehydrogenase (NADP+) / methenyltetrahydrofolate cyclohydrolase: folD (G8E03_01345).
(3) 5,10-Methenyltetrahydrofolate <=> 10-Formyltetrahydrofolate. 5,10-Methenyltetrahydrofolate + H2O <=> 10-Formyltetrahydrofolate + H+ (R01655, EC 3.5.4.9). Catalysed by methylenetetrahydrofolate dehydrogenase (NADP+) / methenyltetrahydrofolate cyclohydrolase: folD.
(4) 10-Formyltetrahydrofolate <=> Tetrahydrofolate. Tetrahydrofolate + Formate + ATP <=> ADP + Orthophosphate + 10-Formyltetrahydrofolate (R00943, EC 6.3.4.3). Catalysed by formate--tetrahydrofolate ligase: G8E03_01355.

[Betaine biosynthesis, choline => betaine (module M00555, complete in this genome)]
(1) Choline => Betaine aldehyde. Choline + Acceptor <=> Betaine aldehyde + Reduced acceptor (R01025, EC 1.1.99.1). Catalysed by choline dehydrogenase: betA (G8E03_15900).
(2) Betaine aldehyde => Betaine. Betaine aldehyde + NAD+ + H2O <=> Betaine + NADH + 2 H+ (R02565, EC 1.2.1.8). Catalysed by betaine-aldehyde dehydrogenase: betB (G8E03_15895). Alternatively: Betaine aldehyde + NADP+ + H2O <=> Betaine + NADPH + 2 H+ (R02566, EC 1.2.1.8). Catalysed by betaine-aldehyde dehydrogenase: betB.

[Methionine degradation (module M00035, partly present)]
(1) L-Methionine => S-Adenosyl-L-methionine. Orthophosphate + Diphosphate + S-Adenosyl-L-methionine <=> ATP + L-Methionine + H2O (R00177, EC 2.5.1.6). Catalysed by S-adenosylmethionine synthetase: G8E03_14580.
(2) S-Adenosyl-L-methionine => S-Adenosyl-L-homocysteine. S-Adenosyl-L-methionine + DNA cytosine <=> S-Adenosyl-L-homocysteine + 5-Methylcytosine in DNA (R04858, EC 2.1.1.37). Catalysed by DNA (cytosine-5)-methyltransferase 1: G8E03_01565.
(3) S-Adenosyl-L-homocysteine => L-Homocysteine. S-Adenosyl-L-homocysteine + H2O <=> Adenosine + L-Homocysteine (R00192, EC 3.13.2.1). Catalysed by adenosylhomocysteinase: G8E03_03950.
(4) L-Serine + L-Homocysteine => L-Cystathionine. Reaction R01290. No gene is listed for this step.

[Further reactions]
N,N-Dimethylglycine => Sarcosine. N,N-Dimethylglycine + Tetrahydrofolate + Electron-transferring flavoprotein <=> Sarcosine + 5,10-Methylenetetrahydrofolate + Reduced electron-transferring flavoprotein (R01565, EC 1.5.8.4). Catalysed by dimethylglycine dehydrogenase: G8E03_14350.
5-Methyltetrahydrofolate <=> Tetrahydrofolate. 5-Methyltetrahydrofolate + L-Homocysteine <=> Tetrahydrofolate + L-Methionine (R00946, EC 2.1.1.13). Catalysed by 5-methyltetrahydrofolate--homocysteine methyltransferase: bmt (G8E03_09940), G8E03_11055.
Tetrahydrofolate <=> 5,10-Methylenetetrahydrofolate. [Protein]-S8-aminomethyldihydrolipoyllysine + Tetrahydrofolate <=> Dihydrolipoylprotein + 5,10-Methylenetetrahydrofolate + Ammonia (R04125, EC 2.1.2.10). Catalysed by glycine cleavage system T protein (aminomethyltransferase): gcvT (G8E03_01095).
5,10-Methylenetetrahydrofolate <=> Tetrahydrofolate. 5,10-Methylenetetrahydrofolate + dUMP + NADPH + H+ <=> Tetrahydrofolate + dTMP + NADP+ (R06613, EC 2.1.1.148). Catalysed by thymidylate synthase (FAD): G8E03_06810.
5,10-Methylenetetrahydrofolate => 5-Methyltetrahydrofolate. 5-Methyltetrahydrofolate + NAD+ <=> 5,10-Methylenetetrahydrofolate + NADH + H+ (R07168, EC 1.5.1.54). Catalysed by methylenetetrahydrofolate reductase (NADH): metF (G8E03_11040), G8E03_11050.
5,10-Methenyltetrahydrofolate => Folinic acid. Folinic acid <=> 5,10-Methenyltetrahydrofolate + H2O (R02300, EC 2.1.2.10). Catalysed by glycine cleavage system T protein (aminomethyltransferase): gcvT.
Folinic acid => 5,10-Methenyltetrahydrofolate. ATP + Folinic acid + H+ <=> ADP + Orthophosphate + 5,10-Methenyltetrahydrofolate (R02301, EC 6.3.3.2). Catalysed by 5-formyltetrahydrofolate cyclo-ligase: G8E03_02805, G8E03_05750.
5,10-Methenyltetrahydrofolate => Tetrahydrofolate. 5'-Phosphoribosylglycinamide + 5,10-Methenyltetrahydrofolate + H2O <=> 5'-Phosphoribosyl-N-formylglycinamide + Tetrahydrofolate (R04326, EC 2.1.2.2). Catalysed by phosphoribosylglycinamide formyltransferase 1: G8E03_11140.
10-Formyltetrahydrofolate => Tetrahydrofolate. 10-Formyltetrahydrofolate + H2O <=> Formate + Tetrahydrofolate (R00944, EC 3.5.1.10). Catalysed by formyltetrahydrofolate deformylase: purU (G8E03_06945).
10-Formyltetrahydrofolate <=> Tetrahydrofolate. 10-Formyltetrahydrofolate + 5'-Phosphoribosylglycinamide <=> Tetrahydrofolate + 5'-Phosphoribosyl-N-formylglycinamide (R04325, EC 2.1.2.2). Catalysed by phosphoribosylglycinamide formyltransferase 1: G8E03_11140.
10-Formyltetrahydrofolate <=> Tetrahydrofolate. 10-Formyltetrahydrofolate + 1-(5'-Phosphoribosyl)-5-amino-4-imidazolecarboxamide <=> Tetrahydrofolate + 1-(5'-Phosphoribosyl)-5-formamido-4-imidazolecarboxamide (R04560, EC 2.1.2.3). Catalysed by phosphoribosylaminoimidazolecarboxamide formyltransferase / IMP cyclohydrolase: purH (G8E03_02850).

[Other genes on the map]
gcvP (G8E03_01105): aminomethyl-transferring glycine dehydrogenase [K00281; EC 1.4.4.2]
lpdA (G8E03_10090): dihydrolipoyl dehydrogenase [K00382; EC 1.8.1.4]
lpdA (G8E03_14505): dihydrolipoyl dehydrogenase [K00382; EC 1.8.1.4]
gcvH (G8E03_01100): glycine cleavage system protein GcvH [K02437]

[Modules complete in this genome]
C1-unit interconversion, prokaryotes (M00140)
Betaine biosynthesis, choline => betaine (M00555)
Glycine cleavage system (M00621)
